Pathway: Ubiquinone and other terpenoid-quinone biosynthesis - Pseudopedobacter saltans
KEGG pathway psn00130
Organism: Pseudopedobacter saltans (Prokaryotes > Bacteria > Bacteroidota > Pseudopedobacter)
Derived from the reference map by orthology, which does not show that the pathway is active here.
Class: Metabolism > Metabolism of cofactors and vitamins

## Menaquinone biosynthesis, futalosine pathway (module M00930, complete in this genome)
Step 1: Chorismate => 3-[(1-Carboxyvinyl)oxy]benzoate. Chorismate <=> 3-[(1-Carboxyvinyl)oxy]benzoate + H2O (R10666, EC 4.2.1.151). Catalysed by chorismate dehydratase: Pedsa_1151.
Step 2: 3-[(1-Carboxyvinyl)oxy]benzoate => 6-Amino-6-deoxyfutalosine. S-Adenosyl-L-methionine + 3-[(1-Carboxyvinyl)oxy]benzoate + H2O <=> 6-Amino-6-deoxyfutalosine + L-Methionine + HCO3- (R10667, EC 2.5.1.120). Catalysed by aminodeoxyfutalosine synthase: Pedsa_1153.
Step 3: 6-Amino-6-deoxyfutalosine => Futalosine. 6-Amino-6-deoxyfutalosine + H2O <=> Futalosine + Ammonia (R10695, EC 3.5.4.40). Catalysed by aminodeoxyfutalosine deaminase: Pedsa_3264.
Step 4: Futalosine => Dehypoxanthine futalosine. Futalosine + H2O <=> Dehypoxanthine futalosine + Hypoxanthine (R08587, EC 3.2.2.26). Catalysed by futalosine hydrolase: Pedsa_2886.
Step 5: Dehypoxanthine futalosine => Cyclic dehypoxanthine futalosine. Dehypoxanthine futalosine + S-Adenosyl-L-methionine <=> Cyclic dehypoxanthine futalosine + 5'-Deoxyadenosine + L-Methionine (R08588, EC 1.21.98.1). Catalysed by cyclic dehypoxanthinyl futalosine synthase: Pedsa_0989.
Step 6: Cyclic dehypoxanthine futalosine => 1,4-Dihydroxy-6-naphthoate. Cyclic dehypoxanthine futalosine <=> 1,4-Dihydroxy-6-naphthoate + Glycerone (R08589, EC 4.1.99.29). Catalysed by 5,8-dihydroxy-2-naphthoate synthase: Pedsa_2887.

## Further reactions
- 1,4-Dihydroxy-2-naphthoyl-CoA => 1,4-Dihydroxy-2-naphthoate. 1,4-Dihydroxy-2-naphthoyl-CoA + H2O <=> 1,4-Dihydroxy-2-naphthoate + CoA (R07262, EC 3.1.2.28). Catalysed by 1,4-dihydroxy-2-naphthoyl-CoA hydrolase: Pedsa_2924.
- 4-Hydroxybenzoate + all-trans-Polyprenyl diphosphate => 4-Hydroxy-3-polyprenylbenzoate. all-trans-Polyprenyl diphosphate + 4-Hydroxybenzoate <=> 4-Hydroxy-3-polyprenylbenzoate + Diphosphate (R05000, EC 2.5.1.39). Catalysed by 4-hydroxybenzoate polyprenyltransferase: Pedsa_1968.
- 2-Methoxy-6-all-trans-polyprenyl-1,4-benzoquinol => 5-Methoxy-2-methyl-3-(all-trans-polyprenyl)benzene-1,4-diol. S-Adenosyl-L-methionine + 2-Methoxy-6-all-trans-polyprenyl-1,4-benzoquinol <=> S-Adenosyl-L-homocysteine + 5-Methoxy-2-methyl-3-(all-trans-polyprenyl)benzene-1,4-diol (R09737, EC 2.1.1.201). Catalysed by demethylmenaquinone methyltransferase / 2-methoxy-6-polyprenyl-1,4-benzoquinol methylase: Pedsa_1965.
- Demethylmenaquinol => Menaquinol. Demethylmenaquinol + S-Adenosyl-L-methionine <=> Menaquinol + S-Adenosyl-L-homocysteine (R09736, EC 2.1.1.163). Catalysed by demethylmenaquinone methyltransferase / 2-methoxy-6-polyprenyl-1,4-benzoquinol methylase: Pedsa_1965.
- 4-Hydroxy-3-polyprenylbenzoate => 2-Polyprenylphenol. 2-Polyprenylphenol + CO2 <=> 4-Hydroxy-3-polyprenylbenzoate (R04985, EC 4.1.1.98). Catalysed by 4-hydroxy-3-polyprenylbenzoate decarboxylase: Pedsa_2089; flavin prenyltransferase: Pedsa_0923.
- Phylloquinone => Phylloquinol. Phylloquinone + NADH + H+ <=> Phylloquinol + NAD+ (R03816, EC 1.6.5.2). Catalysed by NAD(P)H dehydrogenase (quinone): Pedsa_0619.
- Menaquinone => Menaquinol. Menaquinone + H+ + NADH <=> Menaquinol + NAD+ (R02964, EC 1.6.5.2). Catalysed by NAD(P)H dehydrogenase (quinone): Pedsa_0619.
- 2-Polyprenyl-6-methoxy-1,4-benzoquinone + S-Adenosyl-L-methionine <=> 2-Polyprenyl-3-methyl-6-methoxy-1,4-benzoquinone + S-Adenosyl-L-homocysteine (R08774). Catalysed by demethylmenaquinone methyltransferase / 2-methoxy-6-polyprenyl-1,4-benzoquinol methylase: Pedsa_1965.

## Modules complete in this genome
- Menaquinone biosynthesis, futalosine pathway (M00930)
